Pentose phosphate pathway in Vagococcus teuberi

Class: Carbohydrate degradation. Proteins placed by automatic annotation (unreviewed entries).

Sub-pathway: D-ribose 5-phosphate from D-ribulose 5-phosphate (non-oxidative stage)
Step 1 of 1: ribose-5-phosphate isomerase (EC 5.3.1.6). Genes: rpiA (BHY08_10270, A0A1J0A8A8)
  aldehydo-D-ribose 5-phosphate = D-ribulose 5-phosphate [RHEA:14657]

Sub-pathway: D-ribulose 5-phosphate from D-glucose 6-phosphate (oxidative stage)
Step 1 of 3: glucose-6-phosphate dehydrogenase (NADP(+)) (EC 1.1.1.49); glucose-6-phosphate dehydrogenase [NAD(P)(+)] (EC 1.1.1.363). Genes: zwf (BHY08_02905, A0A1J0A4J4)
  D-glucose 6-phosphate + NADP(+) = 6-phospho-D-glucono-1,5-lactone + NADPH + H(+) [RHEA:15841]
Step 3 of 3: phosphogluconate dehydrogenase (NADP(+)-dependent, decarboxylating) (EC 1.1.1.44). Genes: BHY08_03675 (A0A1J0A507), BHY08_08360 (A0A1J0A7C7)
  6-phospho-D-gluconate + NADP(+) = D-ribulose 5-phosphate + CO2 + NADPH [RHEA:10116]
